Organism: Actinoalloteichus hoggarensis. Proteins placed by automatic annotation (unreviewed entries).

Sub-pathway: pyridoxal 5'-phosphate from pyridoxine 5'-phosphate
Step 1 of 1: pyridoxal 5'-phosphate synthase (EC 1.4.3.5). Genes: pdxH (AHOG_26060, A0A221WC12)
  pyridoxine 5'-phosphate + O2 = pyridoxal 5'-phosphate + H2O2 [RHEA:15149]
  pyridoxamine 5'-phosphate + O2 + H2O = pyridoxal 5'-phosphate + H2O2 + NH4(+) [RHEA:15817]

Pathway: pyridoxal 5'-phosphate salvage (cofactor metabolism) in Actinoalloteichus hoggarensis.
